One subsystem of AGORA2 Clostridium cellobioparum DSM 1351, a genome-scale metabolic model of Clostridium cellobioparum DSM 1351, version 2.01: 161 reactions and 202 genes (part 2 of 2).

72. Glycyl-L-proline transport via ABC system
   ATP [cytosol] + Glycylproline [extracellular space] + Water [cytosol] -> ADP [cytosol] + Glycylproline [cytosol] + proton [cytosol] + hydrogenphosphate [cytosol]
   Genes: (g.240320.CDS.5212 or g.240320.CDS.5191 or g.240320.CDS.5076 or g.240320.CDS.2901 or g.240320.CDS.2438 or g.240320.CDS.5337 or g.240320.CDS.5254) or (g.240320.CDS.2046 or g.240320.CDS.5290 or g.240320.CDS.5042 or g.240320.CDS.5173 or g.240320.CDS.5087 or g.240320.CDS.5123) or (g.240320.CDS.2486 or g.240320.CDS.2838) or (g.240320.CDS.5355 or g.240320.CDS.2743 or g.240320.CDS.4336 or g.240320.CDS.5310 or g.240320.CDS.5148 or g.240320.CDS.5301 or g.240320.CDS.4970)

73. Glycyl-L-tyrosine transport via ABC system
   ATP [cytosol] + Glycyl-L-tyrosine [extracellular space] + Water [cytosol] -> ADP [cytosol] + Glycyl-L-tyrosine [cytosol] + proton [cytosol] + hydrogenphosphate [cytosol]
   Genes: (g.240320.CDS.2438 or g.240320.CDS.2901 or g.240320.CDS.5254 or g.240320.CDS.5337 or g.240320.CDS.5191 or g.240320.CDS.5212 or g.240320.CDS.5076) or (g.240320.CDS.5042 or g.240320.CDS.5173 or g.240320.CDS.2046 or g.240320.CDS.5290 or g.240320.CDS.5123 or g.240320.CDS.5087) or (g.240320.CDS.2486 or g.240320.CDS.2838) or (g.240320.CDS.4336 or g.240320.CDS.5310 or g.240320.CDS.5148 or g.240320.CDS.5301 or g.240320.CDS.4970 or g.240320.CDS.2743 or g.240320.CDS.5355)

74. Glycine Reversible Transport via Proton Symport
   Glycine [extracellular space] + proton [extracellular space] <-> Glycine [cytosol] + proton [cytosol]
   Genes: g.240320.CDS.2582

75. Guanosine Transport in via Proton Symport Reversible
   Guanosine [extracellular space] + proton [extracellular space] <-> Guanosine [cytosol] + proton [cytosol]
   Genes: g.240320.CDS.2766

76. glutathione transport
   Reduced glutathione [extracellular space] -> Reduced glutathione [cytosol]

77. guanine transport in via proton symport
   Guanine [extracellular space] + proton [extracellular space] -> Guanine [cytosol] + proton [cytosol]

78. H2O Transport via Diffusion
   Water [extracellular space] <-> Water [cytosol]

79. hydrogen transport
   Hydrogen [cytosol] <-> Hydrogen [extracellular space]

80. Heme transport via ABC system, EC 3.6.3.41
   ATP [cytosol] + Water [cytosol] + Protoheme [extracellular space] -> ADP [cytosol] + proton [cytosol] + Protoheme [cytosol] + hydrogenphosphate [cytosol]

81. hexanesulfonate transport via ABC system
   ATP [cytosol] + Water [cytosol] + hexanesulfonate [extracellular space] -> ADP [cytosol] + proton [cytosol] + hexanesulfonate [cytosol] + hydrogenphosphate [cytosol]
   Genes: (g.240320.CDS.4646 or g.240320.CDS.4258) and (g.240320.CDS.4047 or g.240320.CDS.5309 or g.240320.CDS.1991 or g.240320.CDS.4701) and (g.240320.CDS.1237 or g.240320.CDS.4385 or g.240320.CDS.4511)

82. Mercury (Hg+2) ABC transporter
   ATP [cytosol] + Water [cytosol] + Hg2+ [cytosol] -> ADP [cytosol] + proton [cytosol] + Hg2+ [extracellular space] + hydrogenphosphate [cytosol]
   Genes: g.240320.CDS.2182 or g.240320.CDS.2727 or g.240320.CDS.1052 or g.240320.CDS.38

83. Hypoxanthine transport irreversible
   Hypoxanthine [extracellular space] -> Hypoxanthine [cytosol]
   Genes: g.240320.CDS.1391

84. L-isoleucine transport via ABC system
   ATP [cytosol] + Water [cytosol] + L-isoleucine [extracellular space] -> ADP [cytosol] + proton [cytosol] + L-isoleucine [cytosol] + hydrogenphosphate [cytosol]
   Genes: g.240320.CDS.1271 or g.240320.CDS.1785 or g.240320.CDS.1051 or g.240320.CDS.1176 or g.240320.CDS.1629

85. L-isoleucine reversible transport via proton symport
   proton [extracellular space] + L-isoleucine [extracellular space] <-> proton [cytosol] + L-isoleucine [cytosol]
   Genes: g.240320.CDS.3939 or g.240320.CDS.2538

86. Inosine Transport in via Proton Symport, Reversible
   proton [extracellular space] + Inosine [extracellular space] <-> proton [cytosol] + Inosine [cytosol]
   Genes: g.240320.CDS.2766

87. isethionate transport via ABC system
   ATP [cytosol] + Water [cytosol] + Isethionic acid [extracellular space] -> ADP [cytosol] + proton [cytosol] + Isethionic acid [cytosol] + hydrogenphosphate [cytosol]
   Genes: (g.240320.CDS.4047 or g.240320.CDS.5309 or g.240320.CDS.4701 or g.240320.CDS.1991) and (g.240320.CDS.4385 or g.240320.CDS.4511 or g.240320.CDS.1237) and (g.240320.CDS.4646 or g.240320.CDS.4258)

88. lactose transport via ABC system (import)
   ATP [cytosol] + Water [cytosol] + Lactose [extracellular space] -> ADP [cytosol] + proton [cytosol] + Lactose [cytosol] + hydrogenphosphate [cytosol]

89. L-cysteate transport via ABC system
   L-cysteate(1-) [extracellular space] + ATP [cytosol] + Water [cytosol] -> L-cysteate(1-) [cytosol] + ADP [cytosol] + proton [cytosol] + hydrogenphosphate [cytosol]
   Genes: (g.240320.CDS.4701 or g.240320.CDS.1991 or g.240320.CDS.5309 or g.240320.CDS.4047) and (g.240320.CDS.4511 or g.240320.CDS.4385 or g.240320.CDS.1237) and (g.240320.CDS.4646 or g.240320.CDS.4258)

90. L-leucine transport via ABC system
   ATP [cytosol] + Water [cytosol] + L-leucine [extracellular space] -> ADP [cytosol] + proton [cytosol] + L-leucine [cytosol] + hydrogenphosphate [cytosol]
   Genes: g.240320.CDS.1271 or g.240320.CDS.1785 or g.240320.CDS.1051 or g.240320.CDS.1176 or g.240320.CDS.1629

91. L-leucine reversible transport via proton symport
   proton [extracellular space] + L-leucine [extracellular space] <-> proton [cytosol] + L-leucine [cytosol]
   Genes: g.240320.CDS.2538 or g.240320.CDS.3939

92. L-lysine transport via ABC system, EC 3.6.3.21
   ATP [cytosol] + Water [cytosol] + L-lysine [extracellular space] -> ADP [cytosol] + proton [cytosol] + L-lysine [cytosol] + hydrogenphosphate [cytosol]
   Genes: g.240320.CDS.2416

93. L-Lactate Reversible Transport via Proton Symport
   proton [extracellular space] + L-lactate [extracellular space] <-> proton [cytosol] + L-lactate [cytosol]
   Genes: g.240320.CDS.3646 or g.240320.CDS.5323

94. maltohexaose transport via ABC system
   ATP [cytosol] + Water [cytosol] + Maltohexaose [extracellular space] -> ADP [cytosol] + proton [cytosol] + Maltohexaose [cytosol] + hydrogenphosphate [cytosol]
   Genes: (g.240320.CDS.4865 or g.240320.CDS.3444 or g.240320.CDS.5273 or g.240320.CDS.1156 or g.240320.CDS.4101 or g.240320.CDS.3420) or (g.240320.CDS.770 or g.240320.CDS.940 or g.240320.CDS.3676 or g.240320.CDS.4578 or g.240320.CDS.5330 or g.240320.CDS.4747 or g.240320.CDS.1537) or (g.240320.CDS.3437 or g.240320.CDS.5211)

95. Maltotriose transport via ABC system, EC 3.6.3
   ATP [cytosol] + Water [cytosol] + maltotriose [extracellular space] -> ADP [cytosol] + proton [cytosol] + maltotriose [cytosol] + hydrogenphosphate [cytosol]
   Genes: (g.240320.CDS.4865 or g.240320.CDS.5273 or g.240320.CDS.3444 or g.240320.CDS.1156 or g.240320.CDS.4101 or g.240320.CDS.3420) and (g.240320.CDS.770 or g.240320.CDS.940 or g.240320.CDS.4578 or g.240320.CDS.3676 or g.240320.CDS.5330 or g.240320.CDS.4747 or g.240320.CDS.1537) and (g.240320.CDS.5211 or g.240320.CDS.3437) and unknown gene

96. maltose transport via ABC system, EC 3.6.3.19
   ATP [cytosol] + Water [cytosol] + Maltose [extracellular space] -> ADP [cytosol] + proton [cytosol] + Maltose [cytosol] + hydrogenphosphate [cytosol]
   Genes: ((g.240320.CDS.3292 or g.240320.CDS.2071 or g.240320.CDS.4093 or g.240320.CDS.3532 or g.240320.CDS.1935 or g.240320.CDS.1089 or g.240320.CDS.3837 or g.240320.CDS.2250 or g.240320.CDS.521 or g.240320.CDS.3797 or g.240320.CDS.2315 or g.240320.CDS.1180 or g.240320.CDS.4561 or g.240320.CDS.1047) and (g.240320.CDS.1407 or g.240320.CDS.2417 or g.240320.CDS.3711 or g.240320.CDS.941 or g.240320.CDS.953 or g.240320.CDS.2330 or g.240320.CDS.1261 or g.240320.CDS.1520 or g.240320.CDS.2756 or g.240320.CDS.4042 or g.240320.CDS.4281 or g.240320.CDS.2652 or g.240320.CDS.2873 or g.240320.CDS.4333 or g.240320.CDS.4898) and (g.240320.CDS.4218 or g.240320.CDS.1752 or g.240320.CDS.1236 or g.240320.CDS.2843 or g.240320.CDS.2344 or g.240320.CDS.4177 or g.240320.CDS.3300 or g.240320.CDS.1543 or g.240320.CDS.3442 or g.240320.CDS.1915 or g.240320.CDS.2060 or g.240320.CDS.1523)) or g.240320.CDS.3577 or ((g.240320.CDS.5211 or g.240320.CDS.3437) and (g.240320.CDS.770 or g.240320.CDS.940 or g.240320.CDS.4578 or g.240320.CDS.3676 or g.240320.CDS.5330 or g.240320.CDS.4747 or g.240320.CDS.1537) and (g.240320.CDS.1156 or g.240320.CDS.5273 or g.240320.CDS.4865 or g.240320.CDS.3444 or g.240320.CDS.3420 or g.240320.CDS.4101))

97. maltose transport via PEP:Pyr PTS
   Maltose [extracellular space] + Phosphoenolpyruvate [cytosol] -> Maltose 6-phosphate [cytosol] + Pyruvate [cytosol]
   Genes: g.240320.CDS.179 and g.240320.CDS.3978 and unknown genes

98. mannotriose transport via ABC transporter
   ATP [cytosol] + Water [cytosol] + mannotriose (beta-1,4) [extracellular space] -> ADP [cytosol] + proton [cytosol] + mannotriose (beta-1,4) [cytosol] + hydrogenphosphate [cytosol]

99. mannose transport via ABC transporter
   ATP [cytosol] + Water [cytosol] + D-Mannose [extracellular space] -> ADP [cytosol] + proton [cytosol] + D-Mannose [cytosol] + hydrogenphosphate [cytosol]

100. D-mannose transport via PEP:Pyr PTS
   D-Mannose [extracellular space] + Phosphoenolpyruvate [cytosol] -> D-Mannose 6-phosphate [cytosol] + Pyruvate [cytosol]
   Genes: unknown gene and g.240320.CDS.179 and g.240320.CDS.3978 and unknown genes

101. melibiose transport via ABC system (import)
   ATP [cytosol] + Water [cytosol] + Melibiose [extracellular space] -> ADP [cytosol] + proton [cytosol] + Melibiose [cytosol] + hydrogenphosphate [cytosol]

102. L-methionyl-L-alanine transport via ABC system
   ATP [cytosol] + Water [cytosol] + L-methionyl-L-alanine [extracellular space] -> ADP [cytosol] + proton [cytosol] + L-methionyl-L-alanine [cytosol] + hydrogenphosphate [cytosol]
   Genes: (g.240320.CDS.5076 or g.240320.CDS.5212 or g.240320.CDS.5191 or g.240320.CDS.5254 or g.240320.CDS.5337 or g.240320.CDS.2438 or g.240320.CDS.2901) or (g.240320.CDS.5173 or g.240320.CDS.5042 or g.240320.CDS.5290 or g.240320.CDS.2046 or g.240320.CDS.5123 or g.240320.CDS.5087) or (g.240320.CDS.2838 or g.240320.CDS.2486) or (g.240320.CDS.5355 or g.240320.CDS.2743 or g.240320.CDS.5148 or g.240320.CDS.5301 or g.240320.CDS.4970 or g.240320.CDS.4336 or g.240320.CDS.5310)

103. D-methionine transport via ABC system
   ATP [cytosol] + Water [cytosol] + D-Methionine [extracellular space] -> ADP [cytosol] + proton [cytosol] + D-Methionine [cytosol] + hydrogenphosphate [cytosol]
   Genes: unknown gene and (g.240320.CDS.3347 or g.240320.CDS.1087) and (g.240320.CDS.1259 or g.240320.CDS.2987)

104. L-methionine S-oxide transport via ABC system
   ATP [cytosol] + Water [cytosol] + L-Methionine Sulfoxide [extracellular space] -> ADP [cytosol] + proton [cytosol] + L-Methionine Sulfoxide [cytosol] + hydrogenphosphate [cytosol]
   Genes: (g.240320.CDS.1259 or g.240320.CDS.2987) and (g.240320.CDS.3347 or g.240320.CDS.1087) and unknown gene

105. L-methionine R-oxide transport via ABC system
   ATP [cytosol] + Water [cytosol] + L-methionine-R-sulfoxide [extracellular space] -> ADP [cytosol] + proton [cytosol] + L-methionine-R-sulfoxide [cytosol] + hydrogenphosphate [cytosol]
   Genes: (g.240320.CDS.1259 or g.240320.CDS.2987) and (g.240320.CDS.1087 or g.240320.CDS.3347) and unknown gene

106. L-methionine transport via ABC system
   ATP [cytosol] + Water [cytosol] + L-methionine [extracellular space] -> ADP [cytosol] + proton [cytosol] + L-methionine [cytosol] + hydrogenphosphate [cytosol]
   Genes: (g.240320.CDS.1259 or g.240320.CDS.2987) and (g.240320.CDS.1087 or g.240320.CDS.3347) and unknown gene

107. Menaquinone secretion (menaquinone 7)
   Menaquinone 7 [extracellular space] -> Menaquinone 7 [cytosol]

108. mannitol transport via PEP:Pyr PTS
   D-Mannitol [extracellular space] + Phosphoenolpyruvate [cytosol] -> D-Mannitol 1-phosphate [cytosol] + Pyruvate [cytosol]
   Genes: g.240320.CDS.4243 and g.240320.CDS.4031 and g.240320.CDS.4243 and g.240320.CDS.3978 and g.240320.CDS.179

109. manganese transport in via proton symport
   proton [extracellular space] + Mn2+ [extracellular space] -> proton [cytosol] + Mn2+ [cytosol]
   Genes: g.240320.CDS.114

110. MOPS transport via ABC system
   ATP [cytosol] + Water [cytosol] + 3-(n-Morpholino)Propanesulfonic Acid [extracellular space] -> ADP [cytosol] + proton [cytosol] + 3-(n-Morpholino)Propanesulfonic Acid [cytosol] + hydrogenphosphate [cytosol]
   Genes: (g.240320.CDS.4385 or g.240320.CDS.4511 or g.240320.CDS.1237) and (g.240320.CDS.5309 or g.240320.CDS.4047 or g.240320.CDS.1991 or g.240320.CDS.4701) and (g.240320.CDS.4646 or g.240320.CDS.4258)

111. methanesulfonate transport via ABC system (periplasm)
   ATP [cytosol] + Water [cytosol] + methanesulfonate [extracellular space] -> ADP [cytosol] + proton [cytosol] + methanesulfonate [cytosol] + hydrogenphosphate [cytosol]
   Genes: (g.240320.CDS.4258 or g.240320.CDS.4646) and (g.240320.CDS.4047 or g.240320.CDS.5309 or g.240320.CDS.4701 or g.240320.CDS.1991) and (g.240320.CDS.4385 or g.240320.CDS.4511 or g.240320.CDS.1237)

112. Nicotinic acid transport by proton symport reversible
   proton [cytosol] + Nicotinate [cytosol] <-> proton [extracellular space] + Nicotinate [extracellular space]

113. Sodium Proton Antiporter (H:Na Is 1:1)
   proton [extracellular space] + Sodium [cytosol] <-> proton [cytosol] + Sodium [extracellular space]
   Genes: (g.240320.CDS.273 or g.240320.CDS.4798) or ((g.240320.CDS.4798 or g.240320.CDS.273) and unknown gene)

114. Transport of Ammonium ion, EC 3.2.1.18
   Ammonium [extracellular space] <-> Ammonium [cytosol]

115. nitrate transport via ABC system
   ATP [cytosol] + Water [cytosol] + Nitrate [extracellular space] -> ADP [cytosol] + proton [cytosol] + Nitrate [cytosol] + hydrogenphosphate [cytosol]
   Genes: g.240320.CDS.2266

116. O2 Transport (Diffusion)
   O2 [extracellular space] <-> O2 [cytosol]

117. ornithine transport via ABC system, EC 3.6.3.21
   ATP [cytosol] + Water [cytosol] + Ornithine [extracellular space] -> ADP [cytosol] + proton [cytosol] + Ornithine [cytosol] + hydrogenphosphate [cytosol]
   Genes: g.240320.CDS.2416

118. Lead (Pb+2) ABC transporter
   ATP [cytosol] + Water [cytosol] + Lead [cytosol] -> ADP [cytosol] + proton [cytosol] + Lead [extracellular space] + hydrogenphosphate [cytosol]
   Genes: g.240320.CDS.2182 or g.240320.CDS.38 or g.240320.CDS.1052 or g.240320.CDS.2727

119. L-phenylalanine reversible transport via proton symport
   proton [extracellular space] + L-phenylalanine [extracellular space] <-> proton [cytosol] + L-phenylalanine [cytosol]

120. phosphate transport via ABC system, EC 3.6.3.27
   ATP [cytosol] + Water [cytosol] + hydrogenphosphate [extracellular space] -> ADP [cytosol] + proton [cytosol] + 2 hydrogenphosphate [cytosol]
   Genes: (g.240320.CDS.1443 or g.240320.CDS.3606) and g.240320.CDS.3298 and (g.240320.CDS.3451 or g.240320.CDS.1688) and (g.240320.CDS.1926 or g.240320.CDS.3417)

121. Transport of Orthophosphate, EC 3.2.1.18
   proton [extracellular space] + hydrogenphosphate [extracellular space] <-> proton [cytosol] + hydrogenphosphate [cytosol]
   Genes: g.240320.CDS.2981

122. Diphosphate exporter
   Diphosphate [cytosol] -> Diphosphate [extracellular space]
   Genes: g.240320.CDS.2981

123. 3-phenylpropionate transport via proton symport, reversible
   proton [extracellular space] + Phenylpropanoate [extracellular space] <-> proton [cytosol] + Phenylpropanoate [cytosol]
   Genes: g.240320.CDS.5194

124. L-proline transport via ABC system
   ATP [cytosol] + Water [cytosol] + L-proline [extracellular space] -> ADP [cytosol] + proton [cytosol] + hydrogenphosphate [cytosol] + L-proline [cytosol]
   Genes: g.240320.CDS.4649 or (g.240320.CDS.2747 or g.240320.CDS.4784)

125. Putrescine-ABC transport, EC 3.6.3.31
   ATP [cytosol] + Water [cytosol] + Putrescine [extracellular space] -> ADP [cytosol] + proton [cytosol] + hydrogenphosphate [cytosol] + Putrescine [cytosol]
   Genes: g.240320.CDS.3204 and g.240320.CDS.3593 and g.240320.CDS.3452 and unknown genes and (g.240320.CDS.3640 or g.240320.CDS.1781) and unknown gene

126. Ubiquinone-8 uptake via ABC transporter
   ATP [cytosol] + Water [cytosol] + Ubiquinone-8 [extracellular space] -> ADP [cytosol] + proton [cytosol] + hydrogenphosphate [cytosol] + Ubiquinone-8 [cytosol]

127. riboflavin transport in via proton symport reversible
   proton [extracellular space] + Riboflavin [extracellular space] <-> proton [cytosol] + Riboflavin [cytosol]
   Genes: g.240320.CDS.4735

128. salicin transport via PEP:Pyr PTS
   Phosphoenolpyruvate [cytosol] + Salicin [extracellular space] -> Pyruvate [cytosol] + Salicin 6-phosphate [cytosol]
   Genes: unknown gene and g.240320.CDS.3978 and g.240320.CDS.179 and unknown genes

129. D sorbitol transport via PEPPyr PTS
   Phosphoenolpyruvate [cytosol] + D-glucitol [extracellular space] -> Pyruvate [cytosol] + D-Sorbitol 6-phosphate [cytosol]
   Genes: g.240320.CDS.179 and unknown genes and g.240320.CDS.3978 and unknown gene

130. L-serine reversible transport via proton symport
   proton [extracellular space] + L-serine [extracellular space] <-> proton [cytosol] + L-serine [cytosol]
   Genes: g.240320.CDS.2582

131. Siroheme transport via ABC system
   ATP [cytosol] + Water [cytosol] + Siroheme [extracellular space] -> ADP [cytosol] + proton [cytosol] + hydrogenphosphate [cytosol] + Siroheme [cytosol]

132. sulfate transport in via proton symport
   proton [extracellular space] + sulfate [extracellular space] <-> proton [cytosol] + sulfate [cytosol]

133. spermidine transport via ABC system, EC 3.6.3.31
   ATP [cytosol] + Water [cytosol] + Spermidine [extracellular space] -> ADP [cytosol] + proton [cytosol] + hydrogenphosphate [cytosol] + Spermidine [cytosol]
   Genes: unknown genes and (g.240320.CDS.1781 or g.240320.CDS.3640) and g.240320.CDS.3452 and g.240320.CDS.3593 and g.240320.CDS.3204

134. stachyose transport via ABC system (import)
   ATP [cytosol] + Water [cytosol] + Stachyose [extracellular space] -> ADP [cytosol] + proton [cytosol] + hydrogenphosphate [cytosol] + Stachyose [cytosol]

135. succinate transport via proton symport
   proton [extracellular space] + Succinate [extracellular space] <-> proton [cytosol] + Succinate [cytosol]

136. sucrose transport via PEP:Pyr PTS, EC 2.7.1.69
   Phosphoenolpyruvate [cytosol] + Sucrose [extracellular space] -> Pyruvate [cytosol] + Sucrose 6-phosphate [cytosol]
   Genes: g.240320.CDS.3978 and g.240320.CDS.179 and unknown genes

137. sulfoacetate transport via ABC system
   ATP [cytosol] + Water [cytosol] + sulfoacetate [extracellular space] -> ADP [cytosol] + proton [cytosol] + hydrogenphosphate [cytosol] + sulfoacetate [cytosol]
   Genes: (g.240320.CDS.1237 or g.240320.CDS.4511 or g.240320.CDS.4385) and (g.240320.CDS.5309 or g.240320.CDS.4047 or g.240320.CDS.4701 or g.240320.CDS.1991) and (g.240320.CDS.4258 or g.240320.CDS.4646)

138. sulfate transport via ABC system, EC 3.6.3.25
   ATP [cytosol] + Water [cytosol] + sulfate [extracellular space] -> ADP [cytosol] + proton [cytosol] + hydrogenphosphate [cytosol] + sulfate [cytosol]
   Genes: g.240320.CDS.1783 and g.240320.CDS.1362 and unknown gene and g.240320.CDS.1569

139. taurine transport via ABC system, EC 3.6.3.36
   ATP [cytosol] + Water [cytosol] + Taurine [extracellular space] -> ADP [cytosol] + proton [cytosol] + hydrogenphosphate [cytosol] + Taurine [cytosol]
   Genes: ((g.240320.CDS.5309 or g.240320.CDS.4047 or g.240320.CDS.1991 or g.240320.CDS.4701) and (g.240320.CDS.4385 or g.240320.CDS.4511 or g.240320.CDS.1237) and (g.240320.CDS.4258 or g.240320.CDS.4646)) or g.240320.CDS.2266 or g.240320.CDS.2445

140. Thymidine Transport in via Proton Symport Reversible
   proton [extracellular space] + Thymidine [extracellular space] <-> proton [cytosol] + Thymidine [cytosol]
   Genes: g.240320.CDS.2766

141. Thiamine Transport in via Proton Antiport
   proton [cytosol] + Thiamin [extracellular space] <-> proton [extracellular space] + Thiamin [cytosol]

142. L-threonine reversible transport via proton symport
   proton [extracellular space] + L-threonine [extracellular space] <-> proton [cytosol] + L-threonine [cytosol]

143. trehalose transport via PEP:Pyr PTS, EC 2.7.1.69
   Phosphoenolpyruvate [cytosol] + Trehalose [extracellular space] -> Pyruvate [cytosol] + alpha,alpha-Trehalose 6-phosphate [cytosol]
   Genes: g.240320.CDS.3978 and g.240320.CDS.179 and unknown genes

144. L-tryptophan reversible transport via proton symport
   proton [extracellular space] + L-tryptophan [extracellular space] <-> proton [cytosol] + L-tryptophan [cytosol]
   Genes: g.240320.CDS.1705

145. thiosulfate transport via ABC system, EC 3.6.3.25
   ATP [cytosol] + Water [cytosol] + thiosulfate(2-) [extracellular space] -> ADP [cytosol] + proton [cytosol] + hydrogenphosphate [cytosol] + thiosulfate(2-) [cytosol]
   Genes: g.240320.CDS.1783

146. uracil transport in via proton symport
   proton [extracellular space] + uracil [extracellular space] -> proton [cytosol] + uracil [cytosol]
   Genes: g.240320.CDS.2133

147. Uridine Transport in via Proton Symport Reversible
   proton [extracellular space] + Uridine [extracellular space] <-> proton [cytosol] + Uridine [cytosol]
   Genes: g.240320.CDS.2766

148. L-valine transport via ABC system
   ATP [cytosol] + Water [cytosol] + L-valine [extracellular space] -> ADP [cytosol] + proton [cytosol] + hydrogenphosphate [cytosol] + L-valine [cytosol]
   Genes: g.240320.CDS.1271 or g.240320.CDS.1785 or g.240320.CDS.1051 or g.240320.CDS.1176 or g.240320.CDS.1629

149. L-valine reversible transport via proton symport
   proton [extracellular space] + L-valine [extracellular space] <-> proton [cytosol] + L-valine [cytosol]
   Genes: g.240320.CDS.3939 or g.240320.CDS.2538

150. D-xylose transport via ABC system
   ATP [cytosol] + Water [cytosol] + aldehydo-D-xylose [extracellular space] -> ADP [cytosol] + proton [cytosol] + hydrogenphosphate [cytosol] + aldehydo-D-xylose [cytosol]
   Genes: (g.240320.CDS.2144 or g.240320.CDS.2442) and g.240320.CDS.2514 and g.240320.CDS.2494

151. zinc transport via ABC system, EC 3.6.3.5
   ATP [cytosol] + Water [cytosol] + Zinc [extracellular space] -> ADP [cytosol] + proton [cytosol] + hydrogenphosphate [cytosol] + Zinc [cytosol]
   Genes: g.240320.CDS.2263 and (g.240320.CDS.2758 or g.240320.CDS.4626) and (g.240320.CDS.2375 or g.240320.CDS.3587)

152. Major Facilitator(MFS) TCDB:2.A.1.14.6
   Chloride [extracellular space] <-> Chloride [cytosol]
   Genes: g.240320.CDS.1931

153. Copper transport via ABC system, EC 3.6.3.4
   ATP [cytosol] + Cu2+ [extracellular space] + Water [cytosol] -> ADP [cytosol] + Cu2+ [cytosol] + proton [cytosol] + hydrogenphosphate [cytosol]
   Genes: g.240320.CDS.2182 or g.240320.CDS.38 or g.240320.CDS.1052 or g.240320.CDS.2727

154. Copper export via ATPase, EC 3.6.3, 3.6.3.4
   ATP [cytosol] + Cu2+ [cytosol] + Water [cytosol] -> ADP [cytosol] + Cu2+ [extracellular space] + proton [cytosol] + hydrogenphosphate [cytosol]
   Genes: g.240320.CDS.2182 or g.240320.CDS.2727 or g.240320.CDS.1052 or g.240320.CDS.38

155. H+/K+ Gastric/Non-Gastric P-ATPase And ABC ATPase, EC 3.6.3.10, 3.6.3.12
   ATP [cytosol] + Water [cytosol] + potassium [extracellular space] -> ADP [cytosol] + proton [extracellular space] + potassium [cytosol] + hydrogenphosphate [cytosol]
   Genes: g.240320.CDS.4025 or g.240320.CDS.4173 or g.240320.CDS.4814

156. potassium transport via uniport reversible (facilitated diffusion)
   potassium [extracellular space] <-> potassium [cytosol]

157. potassium proton antiporter irreversible
   proton [extracellular space] + potassium [cytosol] -> proton [cytosol] + potassium [extracellular space]
   Genes: g.240320.CDS.3553 or (g.240320.CDS.3000 or g.240320.CDS.3884)

158. magnesium transport via ABC system, EC 3.6.3.2
   ATP [cytosol] + Water [cytosol] + magnesium [extracellular space] -> ADP [cytosol] + proton [cytosol] + magnesium [cytosol] + hydrogenphosphate [cytosol]

159. magnesium transport in/out via permease (no H+)
   magnesium [cytosol] <-> magnesium [extracellular space]
   Genes: g.240320.CDS.3296 or g.240320.CDS.1589

160. D-ribose transport out via ABC system
   ATP [cytosol] + Water [cytosol] + D-ribose [cytosol] -> ADP [cytosol] + proton [cytosol] + hydrogenphosphate [cytosol] + D-ribose [extracellular space]
   Genes: (g.240320.CDS.1463 or g.240320.CDS.1852 or g.240320.CDS.4205 or g.240320.CDS.4936) and g.240320.CDS.1581 and (g.240320.CDS.2505 or g.240320.CDS.4340 or g.240320.CDS.2231 or g.240320.CDS.391 or g.240320.CDS.1720 or g.240320.CDS.3304 or g.240320.CDS.5210 or g.240320.CDS.1761 or g.240320.CDS.606 or g.240320.CDS.3852 or g.240320.CDS.4294) and (g.240320.CDS.4582 or g.240320.CDS.1657 or g.240320.CDS.4873 or g.240320.CDS.2593 or g.240320.CDS.3988 or g.240320.CDS.1824 or g.240320.CDS.4076 or g.240320.CDS.430)

161. D-ribose transport via ABC system, EC 3.6.3.17
   ATP [cytosol] + Water [cytosol] + D-ribose [extracellular space] -> ADP [cytosol] + proton [cytosol] + hydrogenphosphate [cytosol] + D-ribose [cytosol]
   Genes: (g.240320.CDS.4936 or g.240320.CDS.4205 or g.240320.CDS.1852 or g.240320.CDS.1463) and g.240320.CDS.1581 and (g.240320.CDS.4076 or g.240320.CDS.1824 or g.240320.CDS.3988 or g.240320.CDS.430 or g.240320.CDS.2593 or g.240320.CDS.1657 or g.240320.CDS.4873 or g.240320.CDS.4582) and (g.240320.CDS.2505 or g.240320.CDS.2231 or g.240320.CDS.4340 or g.240320.CDS.391 or g.240320.CDS.5210 or g.240320.CDS.1720 or g.240320.CDS.3304 or g.240320.CDS.1761 or g.240320.CDS.4294 or g.240320.CDS.606 or g.240320.CDS.3852)

Subsystem: Transport, extracellular